D-alanine biosynthesis in Stenotrophomonas chelatiphaga

Class: Amino-acid biosynthesis. Proteins placed by automatic annotation (unreviewed entries).

Sub-pathway: D-alanine from L-alanine
Step 1 of 1: alanine racemase (EC 5.1.1.1). Genes: alr (ABB28_06705, A0A0R0CZV1)
  L-alanine = D-alanine [RHEA:20249]
